Organism: Didymella exigua CBS 183.55. Proteins placed by automatic annotation (unreviewed entries).

Sub-pathway: protoheme from protoporphyrin-IX
Step 1 of 1: protoporphyrin ferrochelatase (EC 4.98.1.1). Genes: M421DRAFT_101822 (A0A6A5RPI0)
  heme b + 2 H(+) = protoporphyrin IX + Fe(2+) [RHEA:22584]

Pathway: protoheme biosynthesis (porphyrin-containing compound metabolism) in Didymella exigua CBS 183.55.
